biotin-carboxyl carrier protein assembly

Organism: Zea mays NC350
Source: MaizeGDB_E2P2_NC350 E2P2 pathway table (computationally predicted pathway/genome database)

Steps:
1. a [biotin carboxyl-carrier protein]-L-lysine + biotin + ATP => diphosphate + AMP + a [biotin carboxyl-carrier protein]-N6-biotinyl-L-lysine + H+ (EC 6.3.4.15; BIOTINLIG-RXN)
   enzyme: biotin--[biotin carboxyl-carrier protein] ligase, encoded by Zm00036ab238590
2. 2 [biotin carboxyl-carrier protein]-N6-biotinyl-L-lysine => a [biotin carboxyl-carrier-protein dimer]-N6-biotinyl-L-lysine (RXN-7101; spontaneous)
3. a [biotin carboxyl-carrier-protein dimer]-N6-biotinyl-L-lysine + hydrogen carbonate + ATP => phosphate + a [carboxyl-carrier protein dimer]-N6-carboxybiotinyl-L-lysine + ADP + H+ (EC 6.3.4.14; BIOTIN-CARBOXYL-RXN)
   enzyme: biotin carboxylase, encoded by Zm00036ab029460, Zm00036ab066830, Zm00036ab089270, Zm00036ab229350, Zm00036ab420520, Zm00036ab432110
   follows step 4
4. acetyl-CoA + a [carboxyl-carrier protein dimer]-N6-carboxybiotinyl-L-lysine => malonyl-CoA + a [biotin carboxyl-carrier-protein dimer]-N6-biotinyl-L-lysine (EC 2.1.3.15; RXN0-5055)
   no enzyme is linked to this step in the database

Genes (7): Zm00036ab238590, Zm00036ab029460, Zm00036ab066830, Zm00036ab089270, Zm00036ab229350, Zm00036ab420520, Zm00036ab432110

Identifier: PWY0-1264
Synonyms: BCCP assembly; [biotin-carboxyl carrier protein]
Pathway class: Generation of Precursor Metabolites and Energy
Linked pathways: acetyl-CoA -> pyruvate decarboxylation to acetyl CoA; malonyl-CoA -> fatty acid biosynthesis initiation I
Evidence in the reference record: experimental

Summary (from the reference record of this pathway):
General Background Biotin-dependent carboxylases constitute a group of enzymes with many common features in structure and mechanism. These enzymes have been identified in prokaryotic and eukaryotic organisms. Some members of this family include acetyl-CoA carboxylase, propionyl-CoA carboxylase, pyruvate decarboxylase and the Propionibacterium freudenreichii transcarboxylase [PMID 8366018]. These enzymes are involved in various metabolic reactions such as lipogenesis, gluconeogenesis, and amino acid metabolism. Another group of bioin-dependent enzymes are the decarboxylases mediating sodium transport [PMID 2896195] (for an example, see biotin-dependent malonate decarboxylase from Malonomonas rubra). The different biotin-dependent enzymes have different architectures in different organisms. For example, eukaryotic acetyl-CoA carboxylases contain three functional modules in one large polypeptide (biotin carboxylase/biotin-carboxyl-carrier protein/carboxyltransferase), eukaryotic propionyl-CoA-carboxylases and bifunctional acetyl/propionyl-CoA carboxylases of Mycobacteria are composed of a coupled biotin carboxylase/biotin-carboxyl-carrier protein polypeptide and separate carboxyltransferase proteins, while all the subunits of Escherichia coli acetyl-CoA carboxylase exist as single proteins [PMID 8102604, 7909542, 8772169]. About This Pathway The enzyme acetyl-CoA carboxylase is one of the key enzymes in the biosynthesis of fatty acids (see superpathway of fatty acid biosynthesis initiation (E. coli)). The Escherichia coli K-12 enzyme complex is composed of two catalytic units and one carrier protein, encoded by four different genes. The catalytic units are biotin carboxylase (BC), a homodimer encoded by the accC gene, and acetyl-CoA carboxylase (ACCT), an α2β2 tetramer, encoded by the accA and accD genes. The carrier protein is the biotin carboxyl carrier protein (BCCP), a homodimer encoded by the accB gene. The BCCP monomer is biotinylated by the enzyme biotin-[acetyl-CoA-carboxylase] ligase. Following dimerization of the biotinylated monomers, biotin carboxylase (BC) catalyzes the addition of CO2 to the carrier protein dimer, forming a carboxylated-biotinylated [BCCP dimer] (carboxy-BCCP). a carboxylated-biotinylated [BCCP dimer] in turn is the substrate for ACCT, which transfers the carboxy group to acetyl-CoA, resulting in the formation of malonyl-CoA and the regeneration of biotin carboxyl carrier protein (dimer). Both biotinylation and carboxylation of the carrier protein require ATP, while the last step, transfer of the carboxy group to acetyl-CoA, does not [PMID 15749055]. The pathway has been summarized by the EC reaction 6.4.1.2, as follows: ATP + acetyl-CoA + hydrogencarbonate → malonyl-CoA + ADP + phosphate + H+
